L-tryptophan degradation via pyruvate pathway in Hyphomonas hirschiana VP5

Class: Amino-acid degradation. Proteins placed by automatic annotation (unreviewed entries).

Sub-pathway: indole and pyruvate from L-tryptophan
Step 1 of 1: tryptophanase (EC 4.1.99.1). Genes: tnaA (HHI_01185, A0A059G010)
  L-tryptophan + H2O = indole + pyruvate + NH4(+) [RHEA:19553]
